Butanoate metabolism in Mycoplasma capricolum subsp capricolum ATCC 27343
Subsystem of EMBL GEMs Mycoplasma capricolum subsp capricolum ATCC 27343, a genome-scale metabolic model of Mycoplasma capricolum subsp capricolum ATCC 27343. It holds 3 reactions and 1 gene.
The model file names no subsystems; reactions are grouped by the subsystem or pathway that their identifiers have in BiGG, VMH, KEGG or MetaCyc, so a group may be only a fragment of its pathway.

reaction | equation | compartment | EC | gene rule | PMID
Butyrate kinase | ATP + Butyrate (n-C4:0) -> ADP + Butanoyl phosphate | cytosol | 2.7.2.7 | - | -
Phosphate butyryltransferase | Butanoyl-CoA + Phosphate <-> CoA + Butanoyl phosphate | cytosol | 2.3.1.19 | WP_011387117.1 | -
HCO3 equilibration reaction | CO2 + H2O <-> H+ + Bicarbonate | cytosol | 4.2.1.1 | none (spontaneous) | -